serotonin and melatonin biosynthesis

Organism: Zea mays Tzi8
Source: MaizeGDB_E2P2_Tzi8 E2P2 pathway table (computationally predicted pathway/genome database)

Identifier: PWY-6030
Pathway class: Hormone, Neurotransmitter, and Signaling Molecule Biosynthesis
Evidence in the reference record: computational

Summary (from the reference record of this pathway):
Background Serotonin and melatonin are both derived from the amino acid L-tryptophan. Serotonin is a monoamine neurotransmitter found in the CNS and gut. In the CNS, it is causally involved in the regulation of mood, sleep, appetite, memory and learning [PMID 16615082]. Modulation of serotonin at synapses is the modus operandi of several classes of antidepressants. Serotonin in the periphery is expressed in the enterochromaffin cells of the gastrointestinal tract and regulates gut motility. Released from the enterochromaffin cells, it is taken up by platelets and plays a role in primary homeostasis and cell mediated immune responses [PMID 19630576]. Circulating serotonin derived from peripheral tissues is primarily metabolized in the liver to 5-hydroxyindole acetate, which is excreted in the urine, see serotonin degradation. Melatonin is a hormone regulating a number of different physiological functions including sleep induction, circadian rhythm, oxidative stress and immune response [PMID 9674691]. It is synthesized nocturnally in the pineal gland [PMID 20478436]. About this Pathway The biosynthesis of serotonin and melatonin utilize some common reactions starting from L-tryptophan. Tryptophan hydroxylase catalyzes the rate-limiting step of serotonin biosynthesis, the oxidation of L-tryptophan to 5-hydroxy-L-tryptophan [PMID 12379098]. The reaction, which occurs in the presence of molecular oxygen, requires tetrahydrobiopterin as a cofactor. Aromatic L-amino-acid decarboxylase is a pyridoxal 5-phosphate (PLP)-dependent enzyme that catalyzes the decarboxylation of 5-hydroxy-L-tryptophan to the indoleamine serotonin [PMID 1540578]. Serotonin N-acetyltransferase catalyzes the N-acetylation of serotonin to N-acetylserotonin, the rate-limiting step in melatonin synthesis. It is this enzyme which controls the circadian rhythm of melatonin production by the pineal gland. In all vertebrates, enzyme activity is highest at night time and activity decreases very rapidly upon exposure to light [PMID 9238858]. Rhythms in the mammalian pineal gland are set by afferent information derived from the endogenous clock in the hypothalamic suprachiasmatic nucleus (SCN). Acetylserotonin O-methyltransferase is the last enzyme of the melatonin biosynthesis pathway, catalyzing the transfer of a methyl group from S-adenosyl-L-methionine onto N-acetyl-serotonin, to produce melatonin. Melatonin levels are under strong genetic influence and have heterogeneous expression among individuals [PMID 21517957]. Abnormal melatonin synthesis has been reported as a risk factor for a variety of medical conditions, such as diabetes and psychiatric disorders [PMID 18516223].

Steps:
1. (6R)-L-erythro-5,6,7,8-tetrahydrobiopterin + L-tryptophan + dioxygen => 5-hydroxy-L-tryptophan + 4a-hydroxy-L-erythro-5,6,7,8-tetrahydrobiopterin (EC 1.14.16.4; TRYPTOPHAN-5-MONOOXYGENASE-RXN)
   no enzyme is linked to this step in the database
2. 5-hydroxy-L-tryptophan + H+ => serotonin + CO2 (EC 4.1.1.28; RXN3DJ-170)
   enzyme: aromatic-L-amino-acid decarboxylase, encoded by Zm00042ab171180, Zm00042ab178950, Zm00042ab436970, Zm00042ab436980
3. acetyl-CoA + serotonin => H+ + coenzyme A + N-acetyl-serotonin (EC 2.3.1.87; RXN3DJ-35528)
   enzyme: aralkylamine N-acetyltransferase, encoded by Zm00042ab297600, Zm00042ab304190
4. S-adenosyl-L-methionine + N-acetyl-serotonin => H+ + S-adenosyl-L-homocysteine + melatonin (EC 2.1.1.4; ACETYLSEROTONIN-O-METHYLTRANSFERASE-RXN)
   enzyme: acetylserotonin O-methyltransferase, encoded by Zm00042ab041350, Zm00042ab176310, Zm00042ab306200, Zm00042ab423830

Genes (10): Zm00042ab171180, Zm00042ab178950, Zm00042ab436970, Zm00042ab436980, Zm00042ab297600, Zm00042ab304190, Zm00042ab041350, Zm00042ab176310, Zm00042ab306200, Zm00042ab423830
